Organism: Helianthus annuus. Proteins placed by automatic annotation (unreviewed entries).

Member: succinate-semialdehyde dehydrogenase (NAD(+)) (EC 1.2.1.24); succinate-semialdehyde dehydrogenase [NAD(P)(+)] (EC 1.2.1.16). Genes: ALDH5F1 (HannXRQ_Chr13g0419821, A0A251SWH7), HannXRQ_Chr11g0335861 (A0A251T9U8), HannXRQ_Chr11g0335841 (A0A251T9W7), HannXRQ_Chr07g0190661 (A0A251UAZ0)
  succinate semialdehyde + NAD(+) + H2O = succinate + NADH + 2 H(+) [RHEA:13217]

Pathway: 4-aminobutanoate degradation (amino-acid degradation) in Helianthus annuus.
